A KEGG organism pathway
Organism: Gracilinanus agilis (agile gracile opossum) (Eukaryotes > Animals > Mammals > Didelphimorphia)
Projected from a reference pathway through KEGG orthologs, so not all of it need apply to this organism.

Interactions and regulation (reference wiring, genes placed by orthology):
- Key: -> activation, -| inhibition, => induced expression, =| repressed expression, --- binding, -+- dissociation, ..> indirect effect, -/- lost interaction, ... state change.
- ATM -> CHEK2; TP53 (phosphorylation)
- CHEK2 -> TP53 (phosphorylation)
- TP53 -> MDM2/123251829 [MDM2]
- TP53 => CDKN1A; SFN; RPRM; GADD45B/GADD45G/GADD45A; GTSE1; PIDD1; TNFRSF10A; BAX; TP53I3/EI24/123236307 [EI24]; SHISA5/123233083 [SHISA5]; PERP; ZMAT3; SIAH1; IGFBP3; SERPINE1; CD82; THBS1; SERPINB5; DDB2/123253673 [DDB2]; RRM2B/RRM2; SESN3/SESN1/SESN2; PTEN; TSC2; STEAP3; MDM2/123251829 [MDM2]; COP1; RCHY1; CCNG1/CCNG2; PPM1D; SIVA1; AIFM2; ZNF385A
- SFN -| the complex of CDK1 + CCNB1/CCNB2
- CDKN1A -| the complex of CDK4/CDK6 + CCND2/CCND3; the complex of CDK2 + CCNE1 group (CCNE1, CCNE2, 123246605 [CCNE], 123251985 [CCNE])
- GADD45B/GADD45G/GADD45A -| the complex of CDK1 + CCNB1/CCNB2
- TNFRSF10A ..> 123240075 [CASP8]/123242697 [CASP8]
- 123240075 [CASP8]/123242697 [CASP8] -> CASP3 group (CASP3, 123232391 [CASP3], 123251883 [CASP3], 123252074 [CASP3], 123255551 [CASP3])
- SIVA1 -| BCL2L1; BCL2
- BCL2 -| BAX
- BCL2L1 -| BAX
- SIAH1 ..> 123239227 [CYC]/123250609 [CYC]
- 123239227 [CYC]/123250609 [CYC] -> CASP9
- CASP9 -> CASP3 group
- IGFBP3 -| IGF1
- ATR -> CHEK1; TP53 (phosphorylation)
- CHEK1 -> TP53 (phosphorylation)
- BBC3 => TP53
- BID ..> 123239227 [CYC]/123250609 [CYC]
- APAF1 -> CASP9
- MDM4 -> MDM2/123251829 [MDM2]
- MDM4 -| TP53
- PPP1R13L -| TP53

Genes:
- TSC2 (123231037): tuberin [K07207]
- RRM2B (123231913): ribonucleoside-diphosphate reductase subunit M2 B [K10808; EC 1.17.4.1]
- GADD45B (123232226): growth arrest and DNA damage-inducible protein GADD45 beta [K04402]
- 123232391: caspase-3-like [K02187; EC 3.4.22.56]
- AIFM2 (123233016): ferroptosis suppressor protein 1 [K22745]
- PTEN (123233053): phosphatidylinositol 3,4,5-trisphosphate 3-phosphatase and dual-specificity protein phosphatase PTEN [K01110; EC 3.1.3.16, 3.1.3.48, 3.1.3.67]
- 123233083: protein shisa-5-like [K10135]
- TNFRSF10A (123233411): tumor necrosis factor receptor superfamily member 10A [K04722]
- RRM2 (123234946): ribonucleoside-diphosphate reductase subunit M2 isoform X1 [K10808; EC 1.17.4.1]
- CCNE1 (123235321): G1/S-specific cyclin-E1 [K06626]
- CCNG1 (123235559): cyclin-G1 [K10145]
- CCNB2 (123236114): G2/mitotic-specific cyclin-B2 [K21770]
- 123236307: etoposide-induced 2.4 mRNA [K10134]
- CDK1 (123236533): cyclin-dependent kinase 1 [K02087; EC 2.7.11.22, 2.7.11.23]
- SIAH1 (123237320): E3 ubiquitin-protein ligase SIAH1 isoform X1 [K04506; EC 2.3.2.27]
- BCL2L1 (123237395): bcl-2-like protein 1 isoform X1 [K04570]
- SIVA1 (123237619): apoptosis regulatory protein Siva [K22744]
- THBS1 (123237918): thrombospondin-1 [K16857]
- BCL2 (123238254): apoptosis regulator Bcl-2 [K02161]
- CHEK1 (123238925): serine/threonine-protein kinase Chk1 isoform X1 [K02216; EC 2.7.11.1]
- EI24 (123238927): etoposide-induced protein 2.4 homolog [K10134]
- 123239227: cytochrome c [K08738]
- RPRM (123239305): protein reprimo [K10128]
- 123240075: caspase-8-like [K04398; EC 3.4.22.61]
- ZMAT3 (123240323): zinc finger matrin-type protein 3 [K10137]
- SESN2 (123240403): sestrin-2 isoform X1 [K20394]
- SESN3 (123240666): sestrin-3 isoform X1 [K10141]
- CCNE2 (123240740): G1/S-specific cyclin-E2 [K06626]
- CASP9 (123240973): caspase-9 [K04399; EC 3.4.22.62]
- ATM (123241475): serine-protein kinase ATM isoform X1 [K04728; EC 2.7.11.1]
- ATR (123241957): serine/threonine-protein kinase ATR [K06640; EC 2.7.11.1]
- STEAP3 (123242291): metalloreductase STEAP3 [K10142; EC 1.16.1.-]
- 123242697: caspase-8-like [K04398; EC 3.4.22.61]
- BAX (123242888): apoptosis regulator BAX isoform X1 [K02159]
- PPP1R13L (123242961): relA-associated inhibitor [K27356]
- SFN (123243178): 14-3-3 protein sigma [K06644]
- IGFBP3 (123243797): insulin-like growth factor-binding protein 3 [K10138]
- CDKN1A (123243800): cyclin-dependent kinase inhibitor 1 [K06625]
- MDM4 (123243938): protein Mdm4 isoform X1 [K10127]
- TP53 (123244534): cellular tumor antigen p53 [K04451]
- GORAB (123244977): RAB6-interacting golgin isoform X1 [K19748]
- SERPINE1 (123245045): plasminogen activator inhibitor 1 isoform X1 [K03982]
- CCND3 (123245608): G1/S-specific cyclin-D3 isoform X1 [K10152]
- PERP (123245641): p53 apoptosis effector related to PMP-22 [K10136]
- COP1 (123245905): E3 ubiquitin-protein ligase COP1 [K10143; EC 2.3.2.27]
- 123246605: G1/S-specific cyclin-E1 [K06626]
- SESN1 (123247699): sestrin-1 isoform X1 [K10141]
- PPM1D (123247748): protein phosphatase 1D [K10147; EC 3.1.3.16]
- BID (123248687): BH3-interacting domain death agonist [K04726]
- MDM2 (123248749): E3 ubiquitin-protein ligase Mdm2 isoform X1 [K06643; EC 2.3.2.27]
- CDK2 (123248961): cyclin-dependent kinase 2 isoform X1 [K02206; EC 2.7.11.22]
- ZNF385A (123249081): zinc finger protein 385A isoform X1 [K26543]
- GTSE1 (123249533): G2 and S phase-expressed protein 1 [K10129]
- CDK6 (123249650): cyclin-dependent kinase 6 [K02091; EC 2.7.11.22]
- IGF1 (123250427): insulin-like growth factor I isoform X1 [K05459]
- APAF1 (123250560): apoptotic protease-activating factor 1 isoform X1 [K02084]
- 123250609: cytochrome c [K08738]
- CCND2 (123250729): G1/S-specific cyclin-D2 [K10151]
- RCHY1 (123250986): RING finger and CHY zinc finger domain-containing protein 1 isoform X1 [K10144; EC 2.3.2.27]
- GADD45G (123251065): growth arrest and DNA damage-inducible protein GADD45 gamma [K04402]
- CDK4 (123251284): cyclin-dependent kinase 4 [K02089; EC 2.7.11.22]
- CCNG2 (123251583): cyclin-G2 [K10146]
- CCNB1 (123251651): G2/mitotic-specific cyclin-B1 [K05868]
- CASP3 (123251682): caspase-3 [K02187; EC 3.4.22.56]
- 123251829: LOW QUALITY PROTEIN: E3 ubiquitin-protein ligase Mdm2-like [K06643; EC 2.3.2.27]
- 123251883: caspase-3-like [K02187; EC 3.4.22.56]
- 123251985: G1/S-specific cyclin-E1 [K06626]
- 123252074: caspase-3-like [K02187; EC 3.4.22.56]
- CD82 (123252572): CD82 antigen [K06509]
- SERPINB5 (123253005): serpin B5 [K10139]
- DDB2 (123253069): DNA damage-binding protein 2 [K10140]
- 123253673: DNA damage-binding protein 2 [K10140]
- SHISA5 (123255406): protein shisa-5 isoform X1 [K10135]
- 123255551: caspase-3-like [K02187; EC 3.4.22.56]
- GADD45A (123255768): growth arrest and DNA damage-inducible protein GADD45 alpha isoform X1 [K04402]
- TP53I3 (123255898): quinone oxidoreductase PIG3 [K10133; EC 1.6.5.5]
- BBC3 (123256076): bcl-2-binding component 3 isoform X1 [K10132]
- PIDD1 (123256252): p53-induced death domain-containing protein 1 [K10130]
- CHEK2 (123256922): serine/threonine-protein kinase Chk2 [K06641; EC 2.7.11.1]

Name of this pathway: p53 signaling pathway - Gracilinanus agilis (agile gracile opossum)
KEGG pathway gas04115
Class: Cellular Processes > Cell growth and death

p53 activation is induced by a number of stress signals, including DNA damage, oxidative stress and activated oncogenes. The p53 protein is employed as a transcriptional activator of p53-regulated genes. This results in three major outputs; cell cycle arrest, cellular senescence or apoptosis. Other p53-regulated gene functions communicate with adjacent cells, repair the damaged DNA or set up positive and negative feedback loops that enhance or attenuate the functions of the p53 protein and integrate these stress responses with other signal transduction pathways.

Related pathways:
- Cell cycle; Apoptosis; Cellular senescence
